External stimuli response > temperature > cold response > ICE-CBF cold acclimation transcriptional cascade > transcription factor (CBF/DREB1)
Brassica napus, MapMan bin assignment (PLAZA 5.0)

Identifier: 26.4.3.4.2
Parent bin: External stimuli response > temperature > cold response > ICE-CBF cold acclimation transcriptional cascade

Genes assigned to this bin (9):
- A08p21140
- C08p09480
- A08p21120
- C03p19680
- A03p16710
- C09p41500
- A03p56040
- A08p21160
- C07p54350
